MapMan bin: Protein translocation > mitochondrion > outer mitochondrion membrane TOM translocation system > component Tom6
Species: Beta vulgaris
Database: MapMan bin assignment (PLAZA 5.0)
Identifier: 23.2.1.2
Parent bin: Protein translocation > mitochondrion > outer mitochondrion membrane TOM translocation system

Genes assigned to this bin (1):
- EL10Ac9g21778
